# beta-Lactam resistance - Pragia fontium
KEGG pathway pfq01501
Organism: Pragia fontium (Prokaryotes > Bacteria > Enterobacteria > Pragia)
Genes are placed on KEGG's reference pathway by orthology. The organism may not use every step.
Class: Human Diseases > Drug resistance: antimicrobial

The beta-lactam antibiotics are the most widely used group of antibiotics, which exert their effect by interfering with the structural crosslinking of peptidoglycans in bacterial cell walls. Over the past decades, a rapid increase in the number of beta-lactam-resistant clinical isolates is observed. Bacterial resistance to beta-lactam antibiotics can be achieved by any of the following strategies: producing inactivating enzymes called beta-lactamases, altering the beta-lactam targets of penicillin-binding proteins (PBPs), reducing transport of beta-lactams into the periplasmic space via changes in porins, and using the mechanisms for exclusion of beta-lactams by way of efflux pumps. Resistance may result from intrinsic properties of organisms, through gene mutations, and through plasmid- and transposon-specified genes.

## Interactions and regulation (reference wiring, genes placed by orthology)
- UDPMurNAc(oyl-L-Ala-D-gamma-Glu-L-Lys-D-Ala-D-Ala) inhibits QQ39_00860 [ampR].
- QQ39_00860 [ampR] represses expression of ampC.
- QQ39_14910 [ompF]/QQ39_11330 [ompF] activates beta-Lactam antibiotics.
- beta-Lactam antibiotics inhibits mrcA, QQ39_07000 [mrdA], QQ39_04450 [ftsI] and the complex of QQ39_06065 [acrB] + QQ39_06070 [acrA] + QQ39_14680 [tolC]/QQ39_08735 [tolC].
- beta-Lactam antibiotics indirectly activates ampG.
- ampG indirectly activates QQ39_07995 [nagZ].
- QQ39_07995 [nagZ] indirectly inhibits QQ39_00860 [ampR].
- ampC inhibits beta-Lactam antibiotics.

## Genes
- QQ39_14910: hypothetical protein [K09476]
- QQ39_11330: hypothetical protein [K09476]
- ampG (QQ39_12305): muropeptide transporter [K08218]
- QQ39_07995: beta-hexosaminidase [K01207; EC 3.2.1.52]
- QQ39_00860: LysR family transcriptional regulator [K17850]
- ampC (QQ39_00855): beta-lactamase/D-alanine carboxypeptidase [K01467; EC 3.5.2.6]
- QQ39_06920: hypothetical protein [K18148]
- QQ39_06070: multidrug transporter [K03585]
- QQ39_06065: multidrug transporter [K18138]
- QQ39_14680: membrane protein [K12340]
- QQ39_08735: hypothetical protein [K12340]
- mrcA (QQ39_01375): penicillin-binding protein 1A [K05366; EC 2.4.99.28, 3.4.16.4]
- QQ39_07000: penicillin-binding protein 2 [K05515; EC 3.4.16.4]
- QQ39_04450: cell division protein FtsI [K03587; EC 3.4.16.4]
